Pathway: RNA polymerase - Mycolicibacterium goodii
KEGG pathway mgo03020
Organism: Mycolicibacterium goodii (Prokaryotes > Bacteria > Actinomycetota > Mycolicibacterium)
Projected from a reference pathway through KEGG orthologs, so not all of it need apply to this organism.
Class: Genetic Information Processing > Transcription

Genes
  AFA91_32055: DNA-directed RNA polymerase subunit beta [K03043; EC 2.7.7.6]
  AFA91_32050: DNA-directed RNA polymerase subunit beta' [K03046; EC 2.7.7.6]
  AFA91_31285: DNA-directed RNA polymerase subunit alpha [K03040; EC 2.7.7.6]
  AFA91_24520: DNA-directed RNA polymerase subunit omega [K03060; EC 2.7.7.6]
